A KEGG organism pathway
Organism: Herpailurus yagouaroundi (jaguarundi) (Eukaryotes > Animals > Mammals > Carnivora)
The steps and any description are KEGG's general ones. This genome's genes are matched to them by orthology.

Genes:
* TYRO3 (121041546): TYRO3 protein tyrosine kinase 3 [K05116; EC 2.7.10.1]
* 121013902: CD209 antigen-like protein E [K06563]
* PHB1 (121044819): prohibitin [K17080]
* HAVCR1 (121009785): hepatitis A virus cellular receptor 1 [K20413]
* MXRA8 (121019087): matrix remodeling-associated protein 8 isoform X1 [K24402]

Name of this pathway: Virion - Flavivirus and Alphavirus - Herpailurus yagouaroundi (jaguarundi)
KEGG pathway pyu03264
Class: Genetic Information Processing > Information processing in viruses
